MapMan bin: Protein biosynthesis > translation initiation > mRNA loading > mRNA unwinding factor (eIF4B)
Species: Carpinus fangiana
Database: MapMan bin assignment (PLAZA 5.0)
Identifier: 17.4.2.2
Parent bin: Protein biosynthesis > translation initiation > mRNA loading

Genes assigned to this bin (2):
- Cfa009231
- Cfa005190
